Histidine metabolism - Burkholderia cepacia DDS 7H-2
KEGG pathway bced00340
Organism: Burkholderia cepacia DDS 7H-2 (Prokaryotes > Bacteria > Betaproteobacteria > Burkholderia)
The steps and any description are KEGG's general ones. This genome's genes are matched to them by orthology.
Class: Metabolism > Amino acid metabolism

## Histidine biosynthesis, PRPP => histidine (module M00026, complete in this genome)
1) 5-Phospho-alpha-D-ribose 1-diphosphate <=> 1-(5-Phospho-D-ribosyl)-ATP. 1-(5-Phospho-D-ribosyl)-ATP + Diphosphate <=> ATP + 5-Phospho-alpha-D-ribose 1-diphosphate (R01071, EC 2.4.2.17). Catalysed by ATP phosphoribosyltransferase: hisG (DM42_1397); ATP phosphoribosyltransferase regulatory subunit: hisZ (DM42_3298).
2) 1-(5-Phospho-D-ribosyl)-ATP => Phosphoribosyl-AMP. 1-(5-Phospho-D-ribosyl)-ATP + H2O <=> Phosphoribosyl-AMP + Diphosphate (R04035, EC 3.6.1.31). Catalysed by phosphoribosyl-ATP pyrophosphohydrolase: hisE (DM42_1388).
3) Phosphoribosyl-AMP => 5-(5-Phospho-D-ribosylaminoformimino)-1-(5-phosphoribosyl)-imidazole-4-carboxamide. Phosphoribosyl-AMP + H2O <=> 5-(5-Phospho-D-ribosylaminoformimino)-1-(5-phosphoribosyl)-imidazole-4-carboxamide (R04037, EC 3.5.4.19). Catalysed by phosphoribosyl-AMP cyclohydrolase: DM42_1389.
4) 5-(5-Phospho-D-ribosylaminoformimino)-1-(5-phosphoribosyl)-imidazole-4-carboxamide <=> N-(5'-Phospho-D-1'-ribulosylformimino)-5-amino-1-(5''-phospho-D-ribosyl)-4-imidazolecarboxamide (R04640, EC 5.3.1.16). Catalysed by phosphoribosylformimino-5-aminoimidazole carboxamide ribotide isomerase: hisA (DM42_1391).
5) N-(5'-Phospho-D-1'-ribulosylformimino)-5-amino-1-(5''-phospho-D-ribosyl)-4-imidazolecarboxamide => D-erythro-1-(Imidazol-4-yl)glycerol 3-phosphate. N-(5'-Phospho-D-1'-ribulosylformimino)-5-amino-1-(5''-phospho-D-ribosyl)-4-imidazolecarboxamide + L-Glutamine <=> D-erythro-1-(Imidazol-4-yl)glycerol 3-phosphate + 1-(5'-Phosphoribosyl)-5-amino-4-imidazolecarboxamide + L-Glutamate (R04558, EC 4.3.2.10). Catalysed by imidazole glycerol-phosphate synthase subunit HisF: hisF (DM42_1390); imidazole glycerol-phosphate synthase subunit HisH: hisH (DM42_1392).
6) D-erythro-1-(Imidazol-4-yl)glycerol 3-phosphate => 3-(Imidazol-4-yl)-2-oxopropyl phosphate. D-erythro-1-(Imidazol-4-yl)glycerol 3-phosphate <=> 3-(Imidazol-4-yl)-2-oxopropyl phosphate + H2O (R03457, EC 4.2.1.19). Catalysed by imidazoleglycerol-phosphate dehydratase: DM42_1394.
7) 3-(Imidazol-4-yl)-2-oxopropyl phosphate <=> L-Histidinol phosphate. L-Histidinol phosphate + 2-Oxoglutarate <=> 3-(Imidazol-4-yl)-2-oxopropyl phosphate + L-Glutamate (R03243, EC 2.6.1.9). Catalysed by histidinol-phosphate aminotransferase: hisC (DM42_1395), hisC (DM42_2264).
8) L-Histidinol phosphate => L-Histidinol. L-Histidinol phosphate + H2O <=> L-Histidinol + Orthophosphate (R03013, EC 3.1.3.15). Catalysed by histidinol-phosphatase: DM42_1079, DM42_4742.
9) L-Histidinol => L-Histidinal. L-Histidinol + NAD+ <=> L-Histidinal + NADH + H+ (R03012, EC 1.1.1.23). Catalysed by histidinol dehydrogenase: hisD (DM42_1396).
10) L-Histidinal => L-Histidine. L-Histidinal + H2O + NAD+ <=> L-Histidine + NADH + H+ (R01163, EC 1.1.1.23). Catalysed by histidinol dehydrogenase: hisD.

## Histidine degradation, histidine => N-formiminoglutamate => glutamate (module M00045, complete in this genome)
1) L-Histidine => Urocanate. L-Histidine <=> Urocanate + Ammonia (R01168, EC 4.3.1.3). Catalysed by histidine ammonia-lyase: hutH (DM42_2915), DM42_6590.
2) Urocanate => 4-Imidazolone-5-propanoate. 4-Imidazolone-5-propanoate <=> Urocanate + H2O (R02914, EC 4.2.1.49). Catalysed by urocanate hydratase: hutU (DM42_2917).
3) 4-Imidazolone-5-propanoate => N-Formimino-L-glutamate. 4-Imidazolone-5-propanoate + H2O <=> N-Formimino-L-glutamate (R02288, EC 3.5.2.7). Catalysed by imidazolonepropionase: hutI (DM42_2919).
4) N-Formimino-L-glutamate => N-Formyl-L-glutamate. N-Formimino-L-glutamate + H2O <=> N-Formyl-L-glutamate + Ammonia (R02286, EC 3.5.3.13). Catalysed by formimidoylglutamate deiminase: hutF (DM42_2920).
5) N-Formyl-L-glutamate => L-Glutamate. N-Formyl-L-glutamate + H2O <=> Formate + L-Glutamate (R00525, EC 3.5.1.68). Catalysed by N-formylglutamate deformylase: hutG (DM42_2921).

## Further reactions
L-Glutamate + L-Cysteine => gamma-L-Glutamyl-L-cysteine. ATP + L-Glutamate + L-Cysteine <=> ADP + Orthophosphate + gamma-L-Glutamyl-L-cysteine (R00894, EC 6.3.2.2). Catalysed by glutamate---cysteine ligase: gshA (DM42_1805), gshA (DM42_2205).
L-Histidine => Hercynine. L-Histidine + 3 S-Adenosyl-L-methionine + H+ <=> Hercynine + 3 S-Adenosyl-L-homocysteine (R01169, EC 2.1.1.44). Catalysed by L-histidine Nalpha-methyltransferase: egtD (DM42_1756).
Imidazole-4-acetaldehyde => Imidazole-4-acetate. Imidazole-4-acetaldehyde + NAD+ + H2O <=> Imidazole-4-acetate + NADH + H+ (R04065, EC 1.2.1.3). Catalysed by aldehyde dehydrogenase (NAD+): DM42_2657, DM42_3430, DM42_5890, DM42_6612, DM42_6772, DM42_6890.

## Modules complete in this genome
Histidine biosynthesis, PRPP => histidine (M00026)
Histidine degradation, histidine => N-formiminoglutamate => glutamate (M00045)
